A KEGG organism pathway
Organism: Zophobihabitans entericus (Prokaryotes > Bacteria > other Gammaproteobacteria > Zophobihabitans)
The steps and any description are KEGG's general ones. This genome's genes are matched to them by orthology.

Reaction sequence 1
1) Tetrahydrofolate <=> 5,10-Methylenetetrahydrofolate. 5,10-Methylenetetrahydrofolate + Glycine + H2O <=> Tetrahydrofolate + L-Serine (R00945, EC 2.1.2.1). Catalysed by glycine hydroxymethyltransferase: IPMB12_03715.
2) 5,10-Methylenetetrahydrofolate <=> 5,10-Methenyltetrahydrofolate. 5,10-Methylenetetrahydrofolate + NADP+ <=> 5,10-Methenyltetrahydrofolate + NADPH (R01220, EC 1.5.1.5). Catalysed by methylenetetrahydrofolate dehydrogenase (NADP+) / methenyltetrahydrofolate cyclohydrolase: folD (IPMB12_08640).
3) 5,10-Methenyltetrahydrofolate <=> 10-Formyltetrahydrofolate. 5,10-Methenyltetrahydrofolate + H2O <=> 10-Formyltetrahydrofolate + H+ (R01655, EC 3.5.4.9). Catalysed by methylenetetrahydrofolate dehydrogenase (NADP+) / methenyltetrahydrofolate cyclohydrolase: folD.
4) 10-Formyltetrahydrofolate <=> Tetrahydrofolate. Tetrahydrofolate + Formate + ATP <=> ADP + Orthophosphate + 10-Formyltetrahydrofolate (R00943, EC 6.3.4.3). Catalysed by formate--tetrahydrofolate ligase: IPMB12_00525.

Further reactions
* L-Methionine => S-Adenosyl-L-methionine. Orthophosphate + Diphosphate + S-Adenosyl-L-methionine <=> ATP + L-Methionine + H2O (R00177, EC 2.5.1.6). Catalysed by S-adenosylmethionine synthetase: metK (IPMB12_04915).
* 5-Methyltetrahydrofolate <=> Tetrahydrofolate. 5-Methyltetrahydrofolate + L-Homocysteine <=> Tetrahydrofolate + L-Methionine (R00946, EC 2.1.1.13). Catalysed by 5-methyltetrahydrofolate--homocysteine methyltransferase: metH (IPMB12_01355).
* 5,10-Methylenetetrahydrofolate <=> Dihydrofolate. dUMP + 5,10-Methylenetetrahydrofolate <=> Dihydrofolate + dTMP (R02101, EC 2.1.1.45). Catalysed by thymidylate synthase: thyA (IPMB12_02560).
* Dihydrofolate <=> Tetrahydrofolate. Tetrahydrofolate + NAD+ <=> Dihydrofolate + NADH + H+ (R00936, EC 1.5.1.3). Catalysed by dihydrofolate reductase: folA (IPMB12_00875).
* Dihydrofolate <=> Tetrahydrofolate. Tetrahydrofolate + NADP+ <=> Dihydrofolate + NADPH + H+ (R00939, EC 1.5.1.3). Catalysed by dihydrofolate reductase: folA.
* 5,10-Methylenetetrahydrofolate => 5-Methyltetrahydrofolate. 5-Methyltetrahydrofolate + NAD+ <=> 5,10-Methylenetetrahydrofolate + NADH + H+ (R07168, EC 1.5.1.54). Catalysed by methylenetetrahydrofolate reductase (NADH): metF (IPMB12_02460).
* Folinic acid => 5,10-Methenyltetrahydrofolate. ATP + Folinic acid + H+ <=> ADP + Orthophosphate + 5,10-Methenyltetrahydrofolate (R02301, EC 6.3.3.2). Catalysed by 5-formyltetrahydrofolate cyclo-ligase: IPMB12_04215.
* 5,10-Methenyltetrahydrofolate => Tetrahydrofolate. 5'-Phosphoribosylglycinamide + 5,10-Methenyltetrahydrofolate + H2O <=> 5'-Phosphoribosyl-N-formylglycinamide + Tetrahydrofolate (R04326, EC 2.1.2.2). Catalysed by phosphoribosylglycinamide formyltransferase 1: purN (IPMB12_07260).
* 10-Formyltetrahydrofolate <=> Tetrahydrofolate. 10-Formyltetrahydrofolate + 5'-Phosphoribosylglycinamide <=> Tetrahydrofolate + 5'-Phosphoribosyl-N-formylglycinamide (R04325, EC 2.1.2.2). Catalysed by phosphoribosylglycinamide formyltransferase 1: purN.
* 10-Formyltetrahydrofolate <=> Tetrahydrofolate. 10-Formyltetrahydrofolate + 1-(5'-Phosphoribosyl)-5-amino-4-imidazolecarboxamide <=> Tetrahydrofolate + 1-(5'-Phosphoribosyl)-5-formamido-4-imidazolecarboxamide (R04560, EC 2.1.2.3). Catalysed by phosphoribosylaminoimidazolecarboxamide formyltransferase / IMP cyclohydrolase: purH (IPMB12_02175).
* Folate => Tetrahydrofolate. Tetrahydrofolate + 2 NAD+ <=> Folate + 2 NADH + 2 H+ (R00937, EC 1.5.1.3). Catalysed by dihydrofolate reductase: folA.
* Folate => Tetrahydrofolate. Tetrahydrofolate + 2 NADP+ <=> Folate + 2 NADPH + 2 H+ (R00940, EC 1.5.1.3). Catalysed by dihydrofolate reductase: folA.
* Folate <=> Dihydrofolate. Dihydrofolate + NAD+ <=> Folate + NADH + H+ (R02235, EC 1.5.1.3). Catalysed by dihydrofolate reductase: folA.
* Folate <=> Dihydrofolate. Dihydrofolate + NADP+ <=> Folate + NADPH + H+ (R02236, EC 1.5.1.3). Catalysed by dihydrofolate reductase: folA.

Other genes on the map
* lpdA (IPMB12_02075): dihydrolipoyl dehydrogenase [K00382; EC 1.8.1.4]
* lpdA (IPMB12_08785): dihydrolipoyl dehydrogenase [K00382; EC 1.8.1.4]

Name of this pathway: One carbon pool by folate - Zophobihabitans entericus
KEGG pathway orb00670
Class: Metabolism > Metabolism of cofactors and vitamins

Modules complete in this genome
* Tetrahydrofolate biosynthesis, GTP => THF (M00126)
* C1-unit interconversion, prokaryotes (M00140)
